One subsystem of Gut microbiome atlas model msp_0672, a genome-scale metabolic model of unclassified Opitutae (metagenomic species pangenome msp_0672): 3 reactions.
The model file names no subsystems; reactions are grouped by the subsystem or pathway that their identifiers have in BiGG, VMH, KEGG or MetaCyc, so a group may be only a fragment of its pathway.

- 2 NADPH + 2 H+ + Trinitrotoluene → H2O + 2 NADP + 4-Hydroxylamino-2,6-dinitrotoluene in the cytosol. rxn07804 (EC 1.-.-.-), no gene assigned.
- 2 NADH + 2 H+ + Trinitrotoluene → H2O + 2 NAD + 4-Hydroxylamino-2,6-dinitrotoluene in the cytosol. rxn07807 (EC 1.-.-.-), no gene assigned.
- 2 NADH + 2 H+ + Trinitrotoluene ⇌ H2O + 2 NAD + 2-Hydroxylamino-4,6-dinitrotoluene in the cytosol. rxn07832 (EC 1.-.-.-), no gene assigned.

Subsystem: Nitrotoluene degradation